GMP biosynthesis in Prochlorothrix hollandica PCC 9006 = CALU 1027

Class: Purine metabolism. Proteins placed by automatic annotation (unreviewed entries).

Sub-pathway: GMP from XMP (L-Gln route)
Step 1 of 1: GMP synthase (glutamine-hydrolyzing) (EC 6.3.5.2). Genes: guaA (PROH_03770, A0A0M2Q3E4)
  XMP + L-glutamine + ATP + H2O = GMP + L-glutamate + AMP + diphosphate + 2 H(+) [RHEA:11680]
